TRNA-queuosine biosynthesis in Limimaricola soesokkakensis

Class: tRNA modification. Proteins placed by automatic annotation (unreviewed entries).

Member: preQ1 synthase (EC 1.7.1.13). Genes: queF (CLV79_11241, A0A1X6ZZL2)
  7-aminomethyl-7-carbaguanine + 2 NADP(+) = 7-cyano-7-carbaguanine + 2 NADPH + 3 H(+) [RHEA:13409]
Member: tRNA-guanosine(34) preQ1 transglycosylase (EC 2.4.2.29). Genes: tgt (CLV79_102259, A0A1X6YX80)
  7-aminomethyl-7-carbaguanine + guanosine(34) in tRNA = 7-aminomethyl-7-carbaguanosine(34) in tRNA + guanine [RHEA:24104]
Member: S-adenosylmethionine:tRNA ribosyltransferase-isomerase (EC 2.4.99.17). Genes: queA (CLV79_102291, A0A1X6YXF0)
  7-aminomethyl-7-carbaguanosine(34) in tRNA + S-adenosyl-L-methionine = epoxyqueuosine(34) in tRNA + adenine + L-methionine + 2 H(+) [RHEA:32155]
Member: epoxyqueuosine reductase (EC 1.17.99.6). Genes: queG (CLV79_101142, A0A1X6YPC6)
  epoxyqueuosine(34) in tRNA + AH2 = queuosine(34) in tRNA + A + H2O [RHEA:32159]
